Organism: Pseudonocardia thermophila. Proteins placed by automatic annotation (unreviewed entries).

Other members. Genes: SAMN05443637_104199 (A0A1M6R5V0)

Pathway: acetoin degradation (ketone degradation) in Pseudonocardia thermophila.
